Organism: Brachypodium distachyon
Source: MapMan bin assignment (PLAZA 5.0)

Genes assigned to this bin (1):
- LOC100841175 (ribulose-phosphate 3-epimerase, cytoplasmic isoform)

MapMan bin: Carbohydrate metabolism > oxidative pentose phosphate pathway > non-oxidative phase > ribulose-phosphate 3-epimerase
Identifier: 3.9.2.2
Parent bin: Carbohydrate metabolism > oxidative pentose phosphate pathway > non-oxidative phase
